Sec pathway in Halomicrobium mukohataei DSM 12286

Genome GCF_000023965.1 (Euryarchaeota); 4 of 9 orthologous groups present.

- SecY, Preprotein translocase subunit SecY (COG0201): HMUK_RS08870 (WP_015762807.1, 504 aa)
- Srp, Signal recognition particle GTPase Srp/Ffh (COG0541): HMUK_RS05820 (WP_015762194.1, 468 aa)
- FtsY, Signal recognition particle GTPase FtsY (COG0552): HMUK_RS05835 (WP_015762197.1, 367 aa)
- Oxa1, Archaeal membrane insertase Oxa1/YidC (COG1422): HMUK_RS05490 (WP_015762124.1, 292 aa), HMUK_RS08295 (WP_015762691.1, 304 aa)
Not found in this genome: SecA (COG0653), SecB (COG1952), SecE (COG0690), SecG (COG1314), YidC (COG0706)
